MapMan bin: Protein biosynthesis > mRNA quality control > NMD Nonsense-Mediated Decay
Species: Aegilops tauschii
Database: MapMan bin assignment (PLAZA 5.0)
Identifier: 17.3.2
Parent bin: Protein biosynthesis > mRNA quality control
Child terms with annotated genes: Protein biosynthesis > mRNA quality control > NMD Nonsense-Mediated Decay > eRF1-eRF3 aberrant mRNA detection complex (5); Protein biosynthesis > mRNA quality control > NMD Nonsense-Mediated Decay > SMG1C protein kinase complex (3); Protein biosynthesis > mRNA quality control > NMD Nonsense-Mediated Decay > effector protein (UPF1) (1); Protein biosynthesis > mRNA quality control > NMD Nonsense-Mediated Decay > co-effector protein (UPF2) (2); Protein biosynthesis > mRNA quality control > NMD Nonsense-Mediated Decay > effector protein (SMG7) (1)

Protein biosynthesis > mRNA quality control > NMD Nonsense-Mediated Decay > eRF1-eRF3 aberrant mRNA detection complex (5):
- AET1Gv20581000
- AET2Gv20143300
- AET3Gv21086600
- AET3Gv21086700
- AET4Gv20075500

Protein biosynthesis > mRNA quality control > NMD Nonsense-Mediated Decay > SMG1C protein kinase complex (3):
- AET4Gv20140800
- AET6Gv20978200
- AET7Gv20099100

Protein biosynthesis > mRNA quality control > NMD Nonsense-Mediated Decay > effector protein (UPF1) (1):
- AET2Gv20494700

Protein biosynthesis > mRNA quality control > NMD Nonsense-Mediated Decay > co-effector protein (UPF2) (2):
AET2Gv20846200, AET6Gv20608600

Protein biosynthesis > mRNA quality control > NMD Nonsense-Mediated Decay > effector protein (SMG7) (1):
AET5Gv20411000
